Organism: Indolivaga alginatilytica. Proteins placed by automatic annotation (unreviewed entries).

Member: aldose 1-epimerase (EC 5.1.3.3). Genes: CLV62_13025 (A0A2V3PJ46), CLV62_13048 (A0A2V3PJA8), CLV62_11527 (A0A2V3PQ37), CLV62_13322 (A0A2V3PQX8), CLV62_10821 (A0A2V3PRL8)
  alpha-D-glucose = beta-D-glucose [RHEA:10264]

Pathway: hexose metabolism (carbohydrate metabolism) in Indolivaga alginatilytica.
